A KEGG organism pathway
Organism: Bacillus caldolyticus (Prokaryotes > Bacteria > Bacilli > Geobacillus)
Derived from the reference map by orthology, which does not show that the pathway is active here.

[Reaction sequence 1]
Step 1: Propanoyl-CoA => (S)-Methylmalonyl-CoA. ATP + Propanoyl-CoA + HCO3- <=> ADP + Orthophosphate + (S)-Methylmalonyl-CoA (R01859, EC 6.4.1.3). Catalysed by propionyl-CoA carboxylase beta subunit: CWI35_16680.
Step 2: (S)-Methylmalonyl-CoA <=> (R)-Methylmalonyl-CoA. (R)-Methylmalonyl-CoA <=> (S)-Methylmalonyl-CoA (R02765, EC 5.1.99.1). Catalysed by methylmalonyl-CoA/ethylmalonyl-CoA epimerase: mce (CWI35_16675).
Step 3: (R)-Methylmalonyl-CoA <=> Succinyl-CoA (R00833, EC 5.4.99.2). Catalysed by methylmalonyl-CoA mutase: CWI35_16565, CWI35_16570.

[Further reactions]
Propanoyl-CoA <=> Propenoyl-CoA. Electron-transferring flavoprotein + Propanoyl-CoA <=> Reduced electron-transferring flavoprotein + Propenoyl-CoA (R04432, EC 1.3.8.1). Catalysed by butyryl-CoA dehydrogenase: CWI35_11065.
Propenoyl-CoA <=> 3-Hydroxypropionyl-CoA. 3-Hydroxypropionyl-CoA <=> Propenoyl-CoA + H2O (R03045, EC 4.2.1.17). Catalysed by enoyl-CoA hydratase: CWI35_00225.
3-Oxopropanoate => Acetyl-CoA. 3-Oxopropanoate + CoA + NAD+ <=> Acetyl-CoA + CO2 + NADH + H+ (R00705, EC 1.2.1.18, 1.2.1.27). Catalysed by malonate-semialdehyde dehydrogenase (acetylating) / methylmalonate-semialdehyde dehydrogenase: mmsA (CWI35_00545).
3-Oxopropanoate => Acetyl-CoA. 3-Oxopropanoate + CoA + NADP+ <=> Acetyl-CoA + CO2 + NADPH + H+ (R00706, EC 1.2.1.18). Catalysed by malonate-semialdehyde dehydrogenase (acetylating) / methylmalonate-semialdehyde dehydrogenase: mmsA.
Propanoyl-CoA <=> Propionyladenylate. Propionyladenylate + CoA <=> AMP + Propanoyl-CoA (R00926, EC 6.2.1.1). Catalysed by acetyl-CoA synthetase: CWI35_14210, CWI35_14275, CWI35_14410.
Propionyladenylate <=> Propanoate. ATP + Propanoate <=> Diphosphate + Propionyladenylate (R01354, EC 6.2.1.1). Catalysed by acetyl-CoA synthetase: CWI35_14210, CWI35_14275, CWI35_14410.
Propanoyl phosphate <=> Propanoyl-CoA. Propanoyl-CoA + Orthophosphate <=> Propanoyl phosphate + CoA (R00921, EC 2.3.1.8). Catalysed by phosphate acetyltransferase: pta (CWI35_10945); putative phosphotransacetylase: CWI35_05340.
Thiamin diphosphate + 2-Oxobutanoate => 2-(alpha-Hydroxypropyl)thiamine diphosphate. 2-Oxobutanoate + Thiamin diphosphate <=> 2-(alpha-Hydroxypropyl)thiamine diphosphate + CO2 (R10996, EC 1.2.4.4). Catalysed by 2-oxoisovalerate dehydrogenase E1 component subunit alpha: pdhA (CWI35_00285), CWI35_16525; 2-oxoisovalerate dehydrogenase E1 component subunit beta: CWI35_00290, CWI35_16530.
2-(alpha-Hydroxypropyl)thiamine diphosphate + Enzyme N6-(lipoyl)lysine <=> Enzyme N6-(S-propyldihydrolipoyl)lysine + Thiamin diphosphate (R10997, EC 1.2.4.4). Catalysed by 2-oxoisovalerate dehydrogenase E1 component subunit alpha: pdhA, CWI35_16525; 2-oxoisovalerate dehydrogenase E1 component subunit beta: CWI35_00290, CWI35_16530.
Enzyme N6-(S-propyldihydrolipoyl)lysine => Enzyme N6-(dihydrolipoyl)lysine + Propanoyl-CoA. Propanoyl-CoA + Enzyme N6-(dihydrolipoyl)lysine <=> CoA + Enzyme N6-(S-propyldihydrolipoyl)lysine (R10998, EC 2.3.1.168). Catalysed by 2-oxoisovalerate dehydrogenase E2 component (dihydrolipoyl transacylase): CWI35_16535.
Enzyme N6-(dihydrolipoyl)lysine => Enzyme N6-(lipoyl)lysine. Enzyme N6-(dihydrolipoyl)lysine + NAD+ <=> Enzyme N6-(lipoyl)lysine + NADH + H+ (R07618, EC 1.8.1.4). Catalysed by dihydrolipoyl dehydrogenase: lpdA (CWI35_04920), lpdA (CWI35_16520).
Propanoate <=> Propanoyl phosphate. ATP + Propanoate <=> ADP + Propanoyl phosphate (R01353, EC 2.7.2.1). Catalysed by acetate kinase: CWI35_14315.
Propenoyl-CoA => Propanoyl-CoA. Propanoyl-CoA + NADP+ <=> Propenoyl-CoA + NADPH + H+ (R00919, EC 1.3.1.-). Catalysed by acrylyl-CoA reductase (NADPH): CWI35_03080.
Acetyl-CoA => Malonyl-CoA. ATP + Acetyl-CoA + HCO3- <=> ADP + Orthophosphate + Malonyl-CoA (R00742, EC 6.4.1.2). Catalysed by acetyl-CoA carboxylase, biotin carboxylase subunit: accC (CWI35_02140), accC (CWI35_16420); acetyl-CoA carboxylase carboxyl transferase subunit alpha: CWI35_14495; acetyl-CoA carboxylase carboxyl transferase subunit beta: CWI35_14490; acetyl-CoA carboxylase biotin carboxyl carrier protein: CWI35_02135, accB (CWI35_16415).
(S)-Methylmalonate semialdehyde => Propanoyl-CoA. (S)-Methylmalonate semialdehyde + CoA + NAD+ <=> Propanoyl-CoA + CO2 + NADH + H+ (R00935, EC 1.2.1.27). Catalysed by malonate-semialdehyde dehydrogenase (acetylating) / methylmalonate-semialdehyde dehydrogenase: mmsA.
Succinate <=> Succinyl-CoA. ATP + Succinate + CoA <=> ADP + Orthophosphate + Succinyl-CoA (R00405, EC 6.2.1.5). Catalysed by succinyl-CoA synthetase alpha subunit: CWI35_04215; succinyl-CoA synthetase beta subunit: CWI35_04220.
2-Hydroxybutanoic acid <=> 2-Oxobutanoate. 2-Hydroxybutanoic acid + NAD+ <=> 2-Oxobutanoate + NADH + H+ (R01000, EC 1.1.1.27). Catalysed by L-lactate dehydrogenase: CWI35_07685.
Glycerone phosphate => Methylglyoxal. Glycerone phosphate <=> Methylglyoxal + Orthophosphate (R01016, EC 4.2.3.3). Catalysed by methylglyoxal synthase: CWI35_17510.
(S)-Lactaldehyde <=> Methylglyoxal. (S)-Lactaldehyde + NADP+ <=> Methylglyoxal + NADPH + H+ (R02260, EC 1.1.1.283). Catalysed by methylglyoxal/glyoxal reductase: CWI35_07475.

Name of this pathway: Propanoate metabolism - Bacillus caldolyticus
KEGG pathway bcal00640
Class: Metabolism > Carbohydrate metabolism
